EMBL GEMs Kitasatospora aureofaciens DM 1: Xylan Metabolism
Organism: Kitasatospora aureofaciens DM 1
4 reactions and 2 genes.
The model file names no subsystems; reactions are grouped by the subsystem or pathway that their identifiers have in BiGG, VMH, KEGG or MetaCyc, so a group may be only a fragment of its pathway.

- H2O + Xylan (12 backbone units, 3 glcur side chain) => Xylan (4 backbone units, 1 glcur side chain) + Xylan (8 backbone units, 2 glcur side chain) in the extracellular space. Xylanase (endo-acting) (extracellular), encoded by IE236_RS09085.
- H2O + Xylan (8 backbone units, 2 glcur side chain) => 2 Xylan (4 backbone units, 1 glcur side chain) in the extracellular space. Xylanase (endo-acting) (extracellular), encoded by IE236_RS09085.
- 2 H2O + Xylotriose <=> 3 D-Xylose in the cytosol. Exo-xylosidase, encoded by IE236_RS04190.
- H2O + Xylobiose <=> 2 D-Xylose in the cytosol. Exo-xylosidase, encoded by IE236_RS04190.

Genes: IE236_RS09085, IE236_RS04190